Cysteine Metabolism in Mycobacterium mantenii DSM 45255
Subsystem of EMBL GEMs Mycobacterium mantenii DSM 45255, a genome-scale metabolic model of Mycobacterium mantenii DSM 45255. It holds 7 reactions and 16 genes.
The model file names no subsystems; reactions are grouped by the subsystem or pathway that their identifiers have in BiGG, VMH, KEGG or MetaCyc, so a group may be only a fragment of its pathway.

reaction | equation | compartment | EC | gene rule | PMID
Alanyl aminopeptidase (cys-gly) | Cys-Gly + H2O => L-Cysteine + Glycine | cytosol | 3.4.13.18 | WP_083096938.1 or WP_083099966.1 | -
Sulfate adenyltransferase | ATP + GTP + H2O + Sulfate => Adenosine 5'-phosphosulfate + GDP + Phosphate + Diphosphate | cytosol | 2.7.7.4 | WP_064883866.1 or (WP_083099644.1 and WP_083099646.1) | -
Adenylyl-sulfate kinase | Adenosine 5'-phosphosulfate + ATP => ADP + H+ + 3'-Phosphoadenylyl sulfate | cytosol | 2.7.1.25 | WP_083095392.1 or WP_083097939.1 or (WP_083099644.1 and WP_083099646.1) | -
Phosphoadenylyl-sulfate reductase (thioredoxin) | 3'-Phosphoadenylyl sulfate + Reduced thioredoxin => 2 H+ + Adenosine 3',5'-bisphosphate + Sulfite + Oxidized thioredoxin | cytosol | 1.8.4.8 | WP_083095088.1 or WP_083096062.1 or WP_083098870.1 | -
3',5'-bisphosphate nucleotidase | H2O + Adenosine 3',5'-bisphosphate => AMP + Phosphate | cytosol | 3.1.3.7 | WP_067828055.1 or WP_083098659.1 | -
Serine O-acetyltransferase | Acetyl-CoA + L-Serine <=> O-Acetyl-L-serine + CoA | cytosol | 2.3.1.30 | WP_083095793.1 or WP_083098878.1 | -
Cysteine synthase | O-Acetyl-L-serine + Hydrogen sulfide => Acetate + L-Cysteine + H+ | cytosol | 2.5.1.65 | WP_083095795.1 or WP_083100099.1 | -